A KEGG organism pathway
Organism: Parvibaculum lavamentivorans (Prokaryotes > Bacteria > Alphaproteobacteria > Parvibaculum)
Projected from a reference pathway through KEGG orthologs, so not all of it need apply to this organism.

Reaction sequence 1
(1) (S)-Malate <=> Pyruvate + CO2. (S)-Malate + NADP+ <=> Pyruvate + CO2 + NADPH + H+ (R00216, EC 1.1.1.40). Catalysed by malate dehydrogenase (oxaloacetate-decarboxylating)(NADP+): Plav_3598.
(2) Pyruvate => Phosphoenolpyruvate. ATP + Pyruvate + Orthophosphate <=> AMP + Phosphoenolpyruvate + Diphosphate (R00206, EC 2.7.9.1). Catalysed by pyruvate, orthophosphate dikinase: Plav_0729.

Reaction sequence 2 (genes listed for only part of it)
(1) CO2 + D-Ribulose 1,5-bisphosphate => 3-Phospho-D-glycerate. Reaction R00024. No gene is listed for this step.
(2) 3-Phospho-D-glycerate => 3-Phospho-D-glyceroyl phosphate. ATP + 3-Phospho-D-glycerate <=> ADP + 3-Phospho-D-glyceroyl phosphate (R01512, EC 2.7.2.3). Catalysed by phosphoglycerate kinase: Plav_2106.
(3) 3-Phospho-D-glyceroyl phosphate => D-Glyceraldehyde 3-phosphate. D-Glyceraldehyde 3-phosphate + Orthophosphate + NAD+ <=> 3-Phospho-D-glyceroyl phosphate + NADH + H+ (R01061, EC 1.2.1.12). Catalysed by glyceraldehyde 3-phosphate dehydrogenase (phosphorylating): Plav_2107.
(4) D-Glyceraldehyde 3-phosphate <=> Glycerone phosphate (R01015, EC 5.3.1.1). Catalysed by triosephosphate isomerase (TIM): Plav_3166.
(5) D-Glyceraldehyde 3-phosphate + Glycerone phosphate => D-Fructose 1,6-bisphosphate. D-Fructose 1,6-bisphosphate <=> Glycerone phosphate + D-Glyceraldehyde 3-phosphate (R01068, EC 4.1.2.13). Catalysed by fructose-bisphosphate aldolase, class I: Plav_2105.
(6) D-Fructose 1,6-bisphosphate => D-Fructose 6-phosphate. D-Fructose 1,6-bisphosphate + H2O <=> D-Fructose 6-phosphate + Orthophosphate (R00762, EC 3.1.3.11). Catalysed by fructose-1,6-bisphosphatase I: Plav_3283; fructose-1,6-bisphosphatase II / sedoheptulose-1,7-bisphosphatase: Plav_2947.
(7) D-Fructose 6-phosphate + D-Glyceraldehyde 3-phosphate <=> D-Erythrose 4-phosphate + D-Xylulose 5-phosphate (R01067, EC 2.2.1.1). Catalysed by transketolase: Plav_2108.
(8) D-Erythrose 4-phosphate + Glycerone phosphate => Sedoheptulose 1,7-bisphosphate. Sedoheptulose 1,7-bisphosphate <=> Glycerone phosphate + D-Erythrose 4-phosphate (R01829, EC 4.1.2.13). Catalysed by fructose-bisphosphate aldolase, class I: Plav_2105.
(9) From the product of step 7: D-Erythrose 4-phosphate + D-Fructose 6-phosphate => Sedoheptulose 7-phosphate + D-Glyceraldehyde 3-phosphate. Sedoheptulose 7-phosphate + D-Glyceraldehyde 3-phosphate <=> D-Erythrose 4-phosphate + D-Fructose 6-phosphate (R08575, EC 2.2.1.2). Catalysed by transaldolase: Plav_1459.
(10) From the product of step 8: Sedoheptulose 1,7-bisphosphate => Sedoheptulose 7-phosphate. Sedoheptulose 1,7-bisphosphate + H2O <=> Sedoheptulose 7-phosphate + Orthophosphate (R01845, EC 3.1.3.11, 3.1.3.37). Catalysed by fructose-1,6-bisphosphatase II / sedoheptulose-1,7-bisphosphatase: Plav_2947.
(11) Sedoheptulose 7-phosphate + D-Glyceraldehyde 3-phosphate <=> D-Ribose 5-phosphate + D-Xylulose 5-phosphate (R01641, EC 2.2.1.1). Catalysed by transketolase: Plav_2108.
(12) D-Ribose 5-phosphate <=> D-Ribulose 5-phosphate (R01056, EC 5.3.1.6). Catalysed by ribose 5-phosphate isomerase A: Plav_1094.
(13) From the product of step 11: D-Xylulose 5-phosphate => D-Ribulose 5-phosphate. D-Ribulose 5-phosphate <=> D-Xylulose 5-phosphate (R01529, EC 5.1.3.1). Catalysed by ribulose-phosphate 3-epimerase: Plav_1322.
(14) D-Ribulose 5-phosphate => D-Ribulose 1,5-bisphosphate. Reaction R01523. No gene is listed for this step.

Further reactions
Oxaloacetate => (S)-Malate. (S)-Malate + NAD+ <=> Oxaloacetate + NADH + H+ (R00342, EC 1.1.1.37). Catalysed by malate dehydrogenase: Plav_1450.
Oxaloacetate => Phosphoenolpyruvate. ATP + Oxaloacetate <=> ADP + Phosphoenolpyruvate + CO2 (R00341, EC 4.1.1.49). Catalysed by phosphoenolpyruvate carboxykinase (ATP): Plav_0109.

Name of this pathway: Carbon fixation in photosynthetic organisms - Parvibaculum lavamentivorans
KEGG pathway pla00710
Class: Metabolism > Energy metabolism

Modules complete in this genome
CAM (Crassulacean acid metabolism), light (M00169)
